TCA cycle in Streptomyces coelicolor A3 2 CFB NBC 0001

Genome GCF_008931305.1 (Actinomycetota); 14 of 16 orthologous groups present.

- GltA, Citrate synthase (COG0372; EC 2.3.3.16): FQ762_RS14030 (WP_003976064.1, 429 aa), FQ762_RS22705 (WP_011029624.1, 366 aa), FQ762_RS30180 (WP_003973190.1, 421 aa), FQ762_RS30185 (WP_003973189.1, 390 aa)
  oxaloacetate + acetyl-CoA + H2O = citrate + CoA + H(+)
- AcnA, Aconitase A (COG1048; EC 4.2.1.3): FQ762_RS30665 (WP_011030535.1, 173 aa), FQ762_RS31045 (WP_003972923.1, 904 aa)
  citrate = D-threo-isocitrate
- IcdM, Isocitrate dehydrogenase (COG2838; EC 1.1.1.42): FQ762_RS36150 (WP_011031369.1, 739 aa)
  D-threo-isocitrate + NADP(+) = 2-oxoglutarate + CO2 + NADPH
- LeuB, Isocitrate dehydrogenase (COG0473; EC 1.1.1.42): FQ762_RS28540 (WP_011030290.1, 347 aa)
  D-threo-isocitrate + NADP(+) = 2-oxoglutarate + CO2 + NADPH
- SucA, 2-oxoglutarate dehydrogenase complex, dehydrogenase (E1) component (COG0567; EC 1.2.4.2): FQ762_RS27315 (WP_011030150.1, 1272 aa)
  N(6)-[(R)-lipoyl]-L-lysyl-[protein] + 2-oxoglutarate + H(+) = N(6)-[(R)-S(8)-succinyldihydrolipoyl]-L-lysyl-[protein] + CO2
- SucD, Succinyl-CoA synthetase, alpha subunit (COG0074; EC 6.2.1.5): FQ762_RS24885 (WP_003974163.1, 294 aa), FQ762_RS34010 (WP_011031023.1, 308 aa)
  succinate + ATP + CoA = succinyl-CoA + ADP + phosphate
- SucC, Succinyl-CoA synthetase, beta subunit (COG0045; EC 6.2.1.5): FQ762_RS24880 (WP_003974164.1, 394 aa), FQ762_RS34005 (WP_011031022.1, 383 aa)
  succinate + ATP + CoA = succinyl-CoA + ADP + phosphate
- SdhA, Succinate dehydrogenase, flavoprotein subunit (COG1053; EC 1.3.5.1): FQ762_RS04625 (WP_003977936.1, 649 aa), FQ762_RS25125 (WP_003974115.1, 584 aa), FQ762_RS26400 (WP_011030061.1, 653 aa), FQ762_RS36710 (WP_011031437.1, 576 aa)
  a quinone + succinate = fumarate + a quinol
- SdhB/FrdB, Succinate dehydrogenase, Fe-S protein subunit (COG0479; EC 1.3.5.1): FQ762_RS04620 (WP_011027448.1, 248 aa), FQ762_RS25120 (WP_003974116.1, 257 aa), FQ762_RS26395 (WP_003973872.1, 259 aa)
  a quinone + succinate = fumarate + a quinol
- TtdA, Fumarate hydratase class I, N-terminal domain (COG1951; EC 4.2.1.2): FQ762_RS26085 (WP_016327174.1, 555 aa)
  (S)-malate = fumarate + H2O
- FumA, Fumarate hydratase class I, C-terminal domain (COG1838; EC 4.2.1.2): FQ762_RS26085 (WP_016327174.1, 555 aa)
  (S)-malate = fumarate + H2O
- FumC, Fumarase hydratase, class II (COG0114; EC 4.2.1.2): FQ762_RS26075 (WP_011030018.1, 461 aa)
  (S)-malate = fumarate + H2O
- Mdh, Malate dehydrogenase (COG0039; EC 1.1.1.37): FQ762_RS24980 (WP_003974145.1, 329 aa)
  (S)-malate + NAD(+) = oxaloacetate + NADH + H(+)
- AllD, Malate dehydrogenase (COG2055; EC 1.1.1.37): FQ762_RS41920 (WP_011031362.1, 68 aa)
  (S)-malate + NAD(+) = oxaloacetate + NADH + H(+)
Not found in this genome: AcnB (COG1049), Icd (COG0538)
